A KEGG organism pathway
Organism: Delftia acidovorans (Prokaryotes > Bacteria > Betaproteobacteria > Delftia)
Derived from the reference map by orthology, which does not show that the pathway is active here.

Reaction sequence 1:
1) Acetyl-[acyl-carrier protein] + Malonyl-[acyl-carrier protein] => Acetoacetyl-[acp]. Acetyl-[acyl-carrier protein] + Malonyl-[acyl-carrier protein] <=> Acetoacetyl-[acp] + CO2 + Acyl-carrier protein (R04355, EC 2.3.1.179, 2.3.1.41). Catalysed by 3-oxoacyl-[acyl-carrier-protein] synthase I: Daci_1274; 3-oxoacyl-[acyl-carrier-protein] synthase II: Daci_5268, Daci_5677.
2) Acetoacetyl-[acp] <=> (3R)-3-Hydroxybutanoyl-[acyl-carrier protein]. (3R)-3-Hydroxybutanoyl-[acyl-carrier protein] + NADP+ <=> Acetoacetyl-[acp] + NADPH + H+ (R04533, EC 1.1.1.100). Catalysed by 3-oxoacyl-[acyl-carrier protein] reductase: Daci_2090, Daci_2285, Daci_4525, Daci_4884, Daci_5270, Daci_5391, Daci_5564.
3) (3R)-3-Hydroxybutanoyl-[acyl-carrier protein] <=> But-2-enoyl-[acyl-carrier protein]. (3R)-3-Hydroxybutanoyl-[acyl-carrier protein] <=> But-2-enoyl-[acyl-carrier protein] + H2O (R04428, EC 4.2.1.59). Catalysed by 3-hydroxyacyl-[acyl-carrier protein] dehydratase / trans-2-decenoyl-[acyl-carrier protein] isomerase: Daci_1273; 3-hydroxyacyl-[acyl-carrier-protein] dehydratase: Daci_4937.
4) But-2-enoyl-[acyl-carrier protein] <=> Butyryl-[acp]. Butyryl-[acp] + NAD+ <=> But-2-enoyl-[acyl-carrier protein] + NADH + H+ (R04429, EC 1.3.1.9). Catalysed by enoyl-[acyl-carrier protein] reductase I: Daci_0762, Daci_2972. Alternatively: Butyryl-[acp] + NADP+ <=> But-2-enoyl-[acyl-carrier protein] + NADPH + H+ (R04430, EC 1.3.1.10). Catalysed by enoyl-[acyl-carrier protein] reductase I: Daci_0762, Daci_2972.
5) Butyryl-[acp] + Malonyl-[acyl-carrier protein] => 3-Oxohexanoyl-[acp]. Butyryl-[acp] + Malonyl-[acyl-carrier protein] <=> 3-Oxohexanoyl-[acp] + CO2 + Acyl-carrier protein (R04952, EC 2.3.1.179, 2.3.1.41). Catalysed by 3-oxoacyl-[acyl-carrier-protein] synthase I: Daci_1274; 3-oxoacyl-[acyl-carrier-protein] synthase II: Daci_5268, Daci_5677.
6) 3-Oxohexanoyl-[acp] <=> (3R)-3-Hydroxyhexanoyl-[acyl-carrier protein]. (3R)-3-Hydroxyhexanoyl-[acyl-carrier protein] + NADP+ <=> 3-Oxohexanoyl-[acp] + NADPH + H+ (R04953, EC 1.1.1.100). Catalysed by 3-oxoacyl-[acyl-carrier protein] reductase: Daci_2090, Daci_2285, Daci_4525, Daci_4884, Daci_5270, Daci_5391, Daci_5564.
7) (3R)-3-Hydroxyhexanoyl-[acyl-carrier protein] <=> trans-Hex-2-enoyl-[acp]. (3R)-3-Hydroxyhexanoyl-[acyl-carrier protein] <=> trans-Hex-2-enoyl-[acp] + H2O (R04954, EC 4.2.1.59). Catalysed by 3-hydroxyacyl-[acyl-carrier protein] dehydratase / trans-2-decenoyl-[acyl-carrier protein] isomerase: Daci_1273; 3-hydroxyacyl-[acyl-carrier-protein] dehydratase: Daci_4937.
8) trans-Hex-2-enoyl-[acp] <=> Hexanoyl-[acp]. Hexanoyl-[acp] + NAD+ <=> trans-Hex-2-enoyl-[acp] + NADH + H+ (R04955, EC 1.3.1.9). Catalysed by enoyl-[acyl-carrier protein] reductase I: Daci_0762, Daci_2972. Alternatively: Hexanoyl-[acp] + NADP+ <=> trans-Hex-2-enoyl-[acp] + NADPH + H+ (R04956, EC 1.3.1.10). Catalysed by enoyl-[acyl-carrier protein] reductase I: Daci_0762, Daci_2972.
9) Hexanoyl-[acp] + Malonyl-[acyl-carrier protein] => 3-Oxooctanoyl-[acp]. Hexanoyl-[acp] + Malonyl-[acyl-carrier protein] <=> 3-Oxooctanoyl-[acp] + CO2 + Acyl-carrier protein (R04957, EC 2.3.1.179, 2.3.1.41). Catalysed by 3-oxoacyl-[acyl-carrier-protein] synthase I: Daci_1274; 3-oxoacyl-[acyl-carrier-protein] synthase II: Daci_5268, Daci_5677.
10) 3-Oxooctanoyl-[acp] <=> (3R)-3-Hydroxyoctanoyl-[acyl-carrier protein]. (3R)-3-Hydroxyoctanoyl-[acyl-carrier protein] + NADP+ <=> 3-Oxooctanoyl-[acp] + NADPH + H+ (R04536, EC 1.1.1.100). Catalysed by 3-oxoacyl-[acyl-carrier protein] reductase: Daci_2090, Daci_2285, Daci_4525, Daci_4884, Daci_5270, Daci_5391, Daci_5564.
11) (3R)-3-Hydroxyoctanoyl-[acyl-carrier protein] <=> trans-Oct-2-enoyl-[acp]. (3R)-3-Hydroxyoctanoyl-[acyl-carrier protein] <=> trans-Oct-2-enoyl-[acp] + H2O (R04537, EC 4.2.1.59). Catalysed by 3-hydroxyacyl-[acyl-carrier protein] dehydratase / trans-2-decenoyl-[acyl-carrier protein] isomerase: Daci_1273; 3-hydroxyacyl-[acyl-carrier-protein] dehydratase: Daci_4937.
12) trans-Oct-2-enoyl-[acp] <=> Octanoyl-[acp]. Octanoyl-[acp] + NAD+ <=> trans-Oct-2-enoyl-[acp] + NADH + H+ (R04958, EC 1.3.1.9). Catalysed by enoyl-[acyl-carrier protein] reductase I: Daci_0762, Daci_2972. Alternatively: Octanoyl-[acp] + NADP+ <=> trans-Oct-2-enoyl-[acp] + NADPH + H+ (R04959, EC 1.3.1.10). Catalysed by enoyl-[acyl-carrier protein] reductase I: Daci_0762, Daci_2972.
13) Octanoyl-[acp] + Malonyl-[acyl-carrier protein] => 3-Oxodecanoyl-[acp]. Octanoyl-[acp] + Malonyl-[acyl-carrier protein] <=> 3-Oxodecanoyl-[acp] + CO2 + Acyl-carrier protein (R04960, EC 2.3.1.179, 2.3.1.41). Catalysed by 3-oxoacyl-[acyl-carrier-protein] synthase I: Daci_1274; 3-oxoacyl-[acyl-carrier-protein] synthase II: Daci_5268, Daci_5677.
14) 3-Oxodecanoyl-[acp] <=> (3R)-3-Hydroxydecanoyl-[acyl-carrier protein]. (3R)-3-Hydroxydecanoyl-[acyl-carrier protein] + NADP+ <=> 3-Oxodecanoyl-[acp] + NADPH (R04534, EC 1.1.1.100). Catalysed by 3-oxoacyl-[acyl-carrier protein] reductase: Daci_2090, Daci_2285, Daci_4525, Daci_4884, Daci_5270, Daci_5391, Daci_5564.
15) (3R)-3-Hydroxydecanoyl-[acyl-carrier protein] <=> trans-Dec-2-enoyl-[acp]. (3R)-3-Hydroxydecanoyl-[acyl-carrier protein] <=> trans-Dec-2-enoyl-[acp] + H2O (R04535, EC 4.2.1.59). Catalysed by 3-hydroxyacyl-[acyl-carrier protein] dehydratase / trans-2-decenoyl-[acyl-carrier protein] isomerase: Daci_1273; 3-hydroxyacyl-[acyl-carrier-protein] dehydratase: Daci_4937.
16) trans-Dec-2-enoyl-[acp] <=> Decanoyl-[acp]. Decanoyl-[acp] + NAD+ <=> trans-Dec-2-enoyl-[acp] + NADH + H+ (R04961, EC 1.3.1.9). Catalysed by enoyl-[acyl-carrier protein] reductase I: Daci_0762, Daci_2972. Alternatively: Decanoyl-[acp] + NADP+ <=> trans-Dec-2-enoyl-[acp] + NADPH + H+ (R04962, EC 1.3.1.10). Catalysed by enoyl-[acyl-carrier protein] reductase I: Daci_0762, Daci_2972.
17) Decanoyl-[acp] + Malonyl-[acyl-carrier protein] => 3-Oxododecanoyl-[acp]. Decanoyl-[acp] + Malonyl-[acyl-carrier protein] <=> 3-Oxododecanoyl-[acp] + CO2 + Acyl-carrier protein (R04963, EC 2.3.1.179, 2.3.1.41). Catalysed by 3-oxoacyl-[acyl-carrier-protein] synthase I: Daci_1274; 3-oxoacyl-[acyl-carrier-protein] synthase II: Daci_5268, Daci_5677.
18) 3-Oxododecanoyl-[acp] <=> (3R)-3-Hydroxydodecanoyl-[acyl-carrier protein]. (3R)-3-Hydroxydodecanoyl-[acyl-carrier protein] + NADP+ <=> 3-Oxododecanoyl-[acp] + NADPH + H+ (R04964, EC 1.1.1.100). Catalysed by 3-oxoacyl-[acyl-carrier protein] reductase: Daci_2090, Daci_2285, Daci_4525, Daci_4884, Daci_5270, Daci_5391, Daci_5564.
19) (3R)-3-Hydroxydodecanoyl-[acyl-carrier protein] <=> trans-Dodec-2-enoyl-[acp]. (3R)-3-Hydroxydodecanoyl-[acyl-carrier protein] <=> trans-Dodec-2-enoyl-[acp] + H2O (R04965, EC 4.2.1.59). Catalysed by 3-hydroxyacyl-[acyl-carrier protein] dehydratase / trans-2-decenoyl-[acyl-carrier protein] isomerase: Daci_1273; 3-hydroxyacyl-[acyl-carrier-protein] dehydratase: Daci_4937.
20) trans-Dodec-2-enoyl-[acp] <=> Dodecanoyl-[acyl-carrier protein]. Dodecanoyl-[acyl-carrier protein] + NAD+ <=> trans-Dodec-2-enoyl-[acp] + NADH + H+ (R04724, EC 1.3.1.9). Catalysed by enoyl-[acyl-carrier protein] reductase I: Daci_0762, Daci_2972. Alternatively: Dodecanoyl-[acyl-carrier protein] + NADP+ <=> trans-Dodec-2-enoyl-[acp] + NADPH + H+ (R04725, EC 1.3.1.10). Catalysed by enoyl-[acyl-carrier protein] reductase I: Daci_0762, Daci_2972.
21) Dodecanoyl-[acyl-carrier protein] + Malonyl-[acyl-carrier protein] => 3-Oxotetradecanoyl-[acp]. Dodecanoyl-[acyl-carrier protein] + Malonyl-[acyl-carrier protein] <=> 3-Oxotetradecanoyl-[acp] + CO2 + Acyl-carrier protein (R04726, EC 2.3.1.179, 2.3.1.41). Catalysed by 3-oxoacyl-[acyl-carrier-protein] synthase I: Daci_1274; 3-oxoacyl-[acyl-carrier-protein] synthase II: Daci_5268, Daci_5677.
22) 3-Oxotetradecanoyl-[acp] <=> (3R)-3-Hydroxytetradecanoyl-[acyl-carrier protein]. (3R)-3-Hydroxytetradecanoyl-[acyl-carrier protein] + NADP+ <=> 3-Oxotetradecanoyl-[acp] + NADPH + H+ (R04566, EC 1.1.1.100). Catalysed by 3-oxoacyl-[acyl-carrier protein] reductase: Daci_2090, Daci_2285, Daci_4525, Daci_4884, Daci_5270, Daci_5391, Daci_5564.
23) (3R)-3-Hydroxytetradecanoyl-[acyl-carrier protein] <=> trans-Tetradec-2-enoyl-[acp]. (3R)-3-Hydroxytetradecanoyl-[acyl-carrier protein] <=> trans-Tetradec-2-enoyl-[acp] + H2O (R04568, EC 4.2.1.59). Catalysed by 3-hydroxyacyl-[acyl-carrier protein] dehydratase / trans-2-decenoyl-[acyl-carrier protein] isomerase: Daci_1273; 3-hydroxyacyl-[acyl-carrier-protein] dehydratase: Daci_4937.
24) trans-Tetradec-2-enoyl-[acp] <=> Tetradecanoyl-[acp]. Tetradecanoyl-[acp] + NAD+ <=> trans-Tetradec-2-enoyl-[acp] + NADH + H+ (R04966, EC 1.3.1.9). Catalysed by enoyl-[acyl-carrier protein] reductase I: Daci_0762, Daci_2972. Alternatively: Tetradecanoyl-[acp] + NADP+ <=> trans-Tetradec-2-enoyl-[acp] + NADPH + H+ (R04967, EC 1.3.1.10). Catalysed by enoyl-[acyl-carrier protein] reductase I: Daci_0762, Daci_2972.
25) Tetradecanoyl-[acp] + Malonyl-[acyl-carrier protein] => 3-Oxohexadecanoyl-[acp]. Tetradecanoyl-[acp] + Malonyl-[acyl-carrier protein] <=> 3-Oxohexadecanoyl-[acp] + CO2 + Acyl-carrier protein (R04968, EC 2.3.1.179, 2.3.1.41). Catalysed by 3-oxoacyl-[acyl-carrier-protein] synthase I: Daci_1274; 3-oxoacyl-[acyl-carrier-protein] synthase II: Daci_5268, Daci_5677.
26) 3-Oxohexadecanoyl-[acp] <=> (3R)-3-Hydroxypalmitoyl-[acyl-carrier protein]. (3R)-3-Hydroxypalmitoyl-[acyl-carrier protein] + NADP+ <=> 3-Oxohexadecanoyl-[acp] + NADPH + H+ (R04543, EC 1.1.1.100). Catalysed by 3-oxoacyl-[acyl-carrier protein] reductase: Daci_2090, Daci_2285, Daci_4525, Daci_4884, Daci_5270, Daci_5391, Daci_5564.
27) (3R)-3-Hydroxypalmitoyl-[acyl-carrier protein] <=> trans-Hexadec-2-enoyl-[acp]. (3R)-3-Hydroxypalmitoyl-[acyl-carrier protein] <=> trans-Hexadec-2-enoyl-[acp] + H2O (R04544, EC 4.2.1.59). Catalysed by 3-hydroxyacyl-[acyl-carrier protein] dehydratase / trans-2-decenoyl-[acyl-carrier protein] isomerase: Daci_1273; 3-hydroxyacyl-[acyl-carrier-protein] dehydratase: Daci_4937.
28) trans-Hexadec-2-enoyl-[acp] <=> Hexadecanoyl-[acp]. Hexadecanoyl-[acp] + NAD+ <=> trans-Hexadec-2-enoyl-[acp] + NADH + H+ (R04969, EC 1.3.1.9). Catalysed by enoyl-[acyl-carrier protein] reductase I: Daci_0762, Daci_2972. Alternatively: Hexadecanoyl-[acp] + NADP+ <=> trans-Hexadec-2-enoyl-[acp] + NADPH + H+ (R04970, EC 1.3.1.10). Catalysed by enoyl-[acyl-carrier protein] reductase I: Daci_0762, Daci_2972.

Reaction sequence 2 (genes listed for only part of it):
1) Acetyl-CoA <=> Malonyl-CoA. ATP + Acetyl-CoA + HCO3- <=> ADP + Orthophosphate + Malonyl-CoA (R00742, EC 6.4.1.2). Catalysed by acetyl-CoA carboxylase, biotin carboxylase subunit: Daci_0007, Daci_1096, Daci_1495; acetyl-CoA carboxylase carboxyl transferase subunit alpha: Daci_2509; acetyl-CoA carboxylase carboxyl transferase subunit beta: Daci_5245; acetyl-CoA carboxylase biotin carboxyl carrier protein: Daci_0006, Daci_1494; acetyl-CoA/propionyl-CoA/long-chain acyl-CoA carboxylase, biotin carboxylase, biotin carboxyl carrier protein: Daci_5726.
2) Malonyl-CoA => Malonyl-[acyl-carrier protein]. Malonyl-CoA + Acyl-carrier protein <=> CoA + Malonyl-[acyl-carrier protein] (R01626, EC 2.3.1.39). Catalysed by [acyl-carrier-protein] S-malonyltransferase: Daci_1762, Daci_5271.
3) From the substrate of step 1: Acetyl-CoA => Acetyl-[acyl-carrier protein]. Reaction R01624. No gene is listed for this step.
4) Acetyl-[acyl-carrier protein] + Malonyl-[acyl-carrier protein] => Acetoacetyl-[acp]. Reaction R04355 (Daci_1274, Daci_5268, Daci_5677), as in step 1 of reaction sequence 1.
- Alternative to steps 3-4: Acetyl-CoA + Malonyl-[acyl-carrier protein] => Acetoacetyl-[acp]. Acetyl-CoA + Malonyl-[acyl-carrier protein] <=> Acetoacetyl-[acp] + CoA + CO2 (R10707, EC 2.3.1.180). Catalysed by 3-oxoacyl-[acyl-carrier-protein] synthase III: Daci_0614, Daci_1690, Daci_5272.

Further reactions:
- Hexadecanoic acid => Palmitoyl-CoA. ATP + Hexadecanoic acid + CoA <=> AMP + Palmitoyl-CoA + Diphosphate (R01280, EC 6.2.1.3). Catalysed by long-chain-fatty-acid---CoA ligase: Daci_0027, Daci_0696, Daci_0928, Daci_0946, Daci_1072, Daci_1159, Daci_1265, Daci_3166, Daci_3751.
- Acyl-[acyl-carrier protein] + Malonyl-[acyl-carrier protein] => 3-Oxoacyl-[acyl-carrier protein]. Acyl-[acyl-carrier protein] + Malonyl-[acyl-carrier protein] <=> 3-Oxoacyl-[acyl-carrier protein] + CO2 + Acyl-carrier protein (R02768, EC 2.3.1.179, 2.3.1.41). Catalysed by 3-oxoacyl-[acyl-carrier-protein] synthase I: Daci_1274; 3-oxoacyl-[acyl-carrier-protein] synthase II: Daci_5268, Daci_5677.
- 3-Oxoacyl-[acyl-carrier protein] <=> (3R)-3-Hydroxyacyl-[acyl-carrier protein]. (3R)-3-Hydroxyacyl-[acyl-carrier protein] + NADP+ <=> 3-Oxoacyl-[acyl-carrier protein] + NADPH + H+ (R02767, EC 1.1.1.100). Catalysed by 3-oxoacyl-[acyl-carrier protein] reductase: Daci_2090, Daci_2285, Daci_4525, Daci_4884, Daci_5270, Daci_5391, Daci_5564.
- (3R)-3-Hydroxyacyl-[acyl-carrier protein] <=> trans-2,3-Dehydroacyl-[acyl-carrier protein]. (3R)-3-Hydroxyacyl-[acyl-carrier protein] <=> trans-2,3-Dehydroacyl-[acyl-carrier protein] + H2O (R10208, EC 4.2.1.59). Catalysed by 3-hydroxyacyl-[acyl-carrier protein] dehydratase / trans-2-decenoyl-[acyl-carrier protein] isomerase: Daci_1273; 3-hydroxyacyl-[acyl-carrier-protein] dehydratase: Daci_4937.
- trans-2,3-Dehydroacyl-[acyl-carrier protein] <=> Acyl-[acyl-carrier protein]. Acyl-[acyl-carrier protein] + NAD+ <=> trans-2,3-Dehydroacyl-[acyl-carrier protein] + NADH + H+ (R01403, EC 1.3.1.9). Catalysed by enoyl-[acyl-carrier protein] reductase I: Daci_0762, Daci_2972.
- trans-2,3-Dehydroacyl-[acyl-carrier protein] <=> Acyl-[acyl-carrier protein]. Acyl-[acyl-carrier protein] + NADP+ <=> trans-2,3-Dehydroacyl-[acyl-carrier protein] + NADPH + H+ (R01404, EC 1.3.1.10). Catalysed by enoyl-[acyl-carrier protein] reductase I: Daci_0762, Daci_2972.
- Hexadecanoyl-[acp] + Malonyl-[acyl-carrier protein] => 3-Oxostearoyl-[acp]. Hexadecanoyl-[acp] + Malonyl-[acyl-carrier protein] <=> 3-Oxostearoyl-[acp] + Acyl-carrier protein + CO2 (R07762, EC 2.3.1.179, 2.3.1.41). Catalysed by 3-oxoacyl-[acyl-carrier-protein] synthase I: Daci_1274; 3-oxoacyl-[acyl-carrier-protein] synthase II: Daci_5268, Daci_5677.
- 3-Oxostearoyl-[acp] <=> (3R)-3-Hydroxyoctadecanoyl-[acyl-carrier protein]. 3-Oxostearoyl-[acp] + NADPH + H+ <=> (3R)-3-Hydroxyoctadecanoyl-[acyl-carrier protein] + NADP+ (R07763, EC 1.1.1.100). Catalysed by 3-oxoacyl-[acyl-carrier protein] reductase: Daci_2090, Daci_2285, Daci_4525, Daci_4884, Daci_5270, Daci_5391, Daci_5564.
- (3R)-3-Hydroxyoctadecanoyl-[acyl-carrier protein] <=> (2E)-Octadecenoyl-[acp]. (3R)-3-Hydroxyoctadecanoyl-[acyl-carrier protein] <=> (2E)-Octadecenoyl-[acp] + H2O (R07764, EC 2.3.1.-, 4.2.1.-). Catalysed by 3-hydroxyacyl-[acyl-carrier-protein] dehydratase: Daci_4937.
- (2E)-Octadecenoyl-[acp] <=> Octadecanoyl-[acyl-carrier protein]. (2E)-Octadecenoyl-[acp] + NADH + H+ <=> Octadecanoyl-[acyl-carrier protein] + NAD+ (R07765, EC 1.3.1.9). Catalysed by enoyl-[acyl-carrier protein] reductase I: Daci_0762, Daci_2972.
- trans-Dec-2-enoyl-[acp] <=> cis-Dec-3-enoyl-[acp] (R07639, EC 5.3.3.14). Catalysed by 3-hydroxyacyl-[acyl-carrier protein] dehydratase / trans-2-decenoyl-[acyl-carrier protein] isomerase: Daci_1273.
- Long-chain fatty acid => Long-chain acyl-CoA. ATP + Long-chain fatty acid + CoA <=> AMP + Diphosphate + Long-chain acyl-CoA (R00390, EC 6.2.1.3). Catalysed by long-chain-fatty-acid---CoA ligase: Daci_0027, Daci_0696, Daci_0928, Daci_0946, Daci_1072, Daci_1159, Daci_1265, Daci_3166, Daci_3751.

Other genes on the map:
- Daci_5269: acyl carrier protein [K02078]

The pathway described above: Fatty acid biosynthesis - Delftia acidovorans
KEGG pathway dac00061
Class: Metabolism > Lipid metabolism

Modules complete in this genome:
- beta-Oxidation, acyl-CoA synthesis (M00086)
- Fatty acid biosynthesis, initiation (M00082)
- Fatty acid biosynthesis, elongation (M00083)
